Pathway: Lipopolysaccharide biosynthesis - Bradyrhizobium pachyrhizi
KEGG pathway bpah00540
Organism: Bradyrhizobium pachyrhizi (Prokaryotes > Bacteria > Alphaproteobacteria > Bradyrhizobium)
Genes are placed on KEGG's reference pathway by orthology. The organism may not use every step.
Class: Metabolism > Glycan biosynthesis and metabolism

KDO2-lipid A biosynthesis, Raetz pathway, LpxL-LpxM type (module M00060, partly present)
Step 1: UDP-N-acetyl-alpha-D-glucosamine => UDP-3-O-(3-hydroxytetradecanoyl)-N-acetylglucosamine. (3R)-3-Hydroxytetradecanoyl-[acyl-carrier protein] + UDP-N-acetyl-alpha-D-glucosamine <=> Acyl-carrier protein + UDP-3-O-(3-hydroxytetradecanoyl)-N-acetylglucosamine (R04567, EC 2.3.1.129). Catalysed by UDP-N-acetylglucosamine acyltransferase: lpxA (QA639_23795).
Step 2: UDP-3-O-(3-hydroxytetradecanoyl)-N-acetylglucosamine => UDP-3-O-(3-hydroxytetradecanoyl)-D-glucosamine. UDP-3-O-(3-hydroxytetradecanoyl)-N-acetylglucosamine + H2O <=> UDP-3-O-(3-hydroxytetradecanoyl)-D-glucosamine + Acetate (R04587, EC 3.5.1.108). Catalysed by UDP-3-O-[3-hydroxymyristoyl] N-acetylglucosamine deacetylase: lpxC (QA639_31270).
Step 3: UDP-3-O-(3-hydroxytetradecanoyl)-D-glucosamine => UDP-2,3-bis(3-hydroxytetradecanoyl)glucosamine. UDP-3-O-(3-hydroxytetradecanoyl)-D-glucosamine + (3R)-3-Hydroxytetradecanoyl-[acyl-carrier protein] <=> UDP-2,3-bis(3-hydroxytetradecanoyl)glucosamine + Acyl-carrier protein (R04550, EC 2.3.1.191). Catalysed by UDP-3-O-[3-hydroxymyristoyl] glucosamine N-acyltransferase: lpxD (QA639_23810).
Step 4: UDP-2,3-bis(3-hydroxytetradecanoyl)glucosamine => Lipid X. UDP-2,3-bis(3-hydroxytetradecanoyl)glucosamine + H2O <=> UMP + Lipid X (R04549, EC 3.6.1.54). Catalysed by UDP-2,3-diacylglucosamine hydrolase: lpxI (QA639_23790).
Step 5: UDP-2,3-bis(3-hydroxytetradecanoyl)glucosamine + Lipid X => Lipid A disaccharide. UDP-2,3-bis(3-hydroxytetradecanoyl)glucosamine + Lipid X <=> UDP + Lipid A disaccharide (R04606, EC 2.4.1.182). Catalysed by lipid-A-disaccharide synthase: lpxB (QA639_23785).
Step 6: Lipid A disaccharide => 2,3,2'3'-Tetrakis(3-hydroxytetradecanoyl)-D-glucosaminyl-1,6-beta-D-glucosamine 1,4'-bisphosphate. ATP + Lipid A disaccharide <=> ADP + 2,3,2'3'-Tetrakis(3-hydroxytetradecanoyl)-D-glucosaminyl-1,6-beta-D-glucosamine 1,4'-bisphosphate (R04657, EC 2.7.1.130). Catalysed by tetraacyldisaccharide 4'-kinase: lpxK (QA639_07425).
Step 7: 2,3,2'3'-Tetrakis(3-hydroxytetradecanoyl)-D-glucosaminyl-1,6-beta-D-glucosamine 1,4'-bisphosphate => 3-Deoxy-D-manno-octulosonyl-lipid IV(A). 2,3,2'3'-Tetrakis(3-hydroxytetradecanoyl)-D-glucosaminyl-1,6-beta-D-glucosamine 1,4'-bisphosphate + CMP-3-deoxy-D-manno-octulosonate <=> 3-Deoxy-D-manno-octulosonyl-lipid IV(A) + CMP (R04658, EC 2.4.99.12). Catalysed by 3-deoxy-D-manno-octulosonic-acid transferase: QA639_07420.
Step 8: 3-Deoxy-D-manno-octulosonyl-lipid IV(A) => KDO2-lipid IVA. 3-Deoxy-D-manno-octulosonyl-lipid IV(A) + CMP-3-deoxy-D-manno-octulosonate <=> KDO2-lipid IVA + CMP (R05074, EC 2.4.99.13). Catalysed by 3-deoxy-D-manno-octulosonic-acid transferase: QA639_07420.
Step 9: KDO2-lipid IVA => Lauroyl-KDO2-lipid IV(A). Dodecanoyl-[acyl-carrier protein] + KDO2-lipid IVA <=> Lauroyl-KDO2-lipid IV(A) + Acyl-carrier protein (R05146, EC 2.3.1.241). Catalysed by Kdo2-lipid IVA lauroyltransferase/acyltransferase: QA639_18435.
Step 10: Lauroyl-KDO2-lipid IV(A) => KDO2-lipid A. Reaction R05075. No gene is listed for this step.

Further reactions
  KDO2-lipid A => (S)-2-Hydroxymyristate-modified lipid A. KDO2-lipid A + 2-Oxoglutarate + Oxygen <=> (S)-2-Hydroxymyristate-modified lipid A + Succinate + CO2 (R12210, EC 1.14.11.-). Catalysed by beta-hydroxylase: QA639_29270.
  D-Arabinose 5-phosphate => 3-Deoxy-D-manno-octulosonate 8-phosphate. 3-Deoxy-D-manno-octulosonate 8-phosphate + Orthophosphate <=> Phosphoenolpyruvate + D-Arabinose 5-phosphate + H2O (R03254, EC 2.5.1.55). Catalysed by 2-dehydro-3-deoxyphosphooctonate aldolase (KDO 8-P synthase): kdsA (QA639_23575).
  3-Deoxy-D-manno-octulosonate => CMP-3-deoxy-D-manno-octulosonate. CTP + 3-Deoxy-D-manno-octulosonate <=> Diphosphate + CMP-3-deoxy-D-manno-octulosonate (R03351, EC 2.7.7.38). Catalysed by 3-deoxy-manno-octulosonate cytidylyltransferase (CMP-KDO synthetase): QA639_38680.
  D-glycero-beta-D-manno-Heptose 7-phosphate => D-glycero-beta-D-manno-Heptose 1,7-bisphosphate. ATP + D-glycero-beta-D-manno-Heptose 7-phosphate <=> ADP + D-glycero-beta-D-manno-Heptose 1,7-bisphosphate (R05646, EC 2.7.1.167). Catalysed by D-beta-D-heptose 7-phosphate kinase / D-beta-D-heptose 1-phosphate adenosyltransferase: rfaE1 (QA639_29195).
  D-glycero-beta-D-manno-Heptose 1,7-bisphosphate => D-glycero-beta-D-manno-Heptose 1-phosphate. D-glycero-beta-D-manno-Heptose 1,7-bisphosphate + H2O <=> D-glycero-beta-D-manno-Heptose 1-phosphate + Orthophosphate (R05647, EC 3.1.3.82). Catalysed by D-glycero-D-manno-heptose 1,7-bisphosphate phosphatase: QA639_29420.
  D-glycero-beta-D-manno-Heptose 1-phosphate => ADP-D-glycero-beta-D-manno-heptose. ATP + D-glycero-beta-D-manno-Heptose 1-phosphate <=> Diphosphate + ADP-D-glycero-beta-D-manno-heptose (R05644, EC 2.7.7.70). Catalysed by D-beta-D-heptose 7-phosphate kinase / D-beta-D-heptose 1-phosphate adenosyltransferase: rfaE1.
  ADP-D-glycero-beta-D-manno-heptose <=> ADP-L-glycero-beta-D-manno-heptose (R05176, EC 5.1.3.20). Catalysed by ADP-L-glycero-D-manno-heptose 6-epimerase: rfaD (QA639_29200).
  D-glycero-alpha-D-manno-Heptose 1,7-bisphosphate => D-glycero-alpha-D-manno-Heptose 1-phosphate. D-glycero-alpha-D-manno-Heptose 1,7-bisphosphate + H2O <=> D-glycero-alpha-D-manno-Heptose 1-phosphate + Orthophosphate (R09771, EC 3.1.3.83). Catalysed by D-glycero-D-manno-heptose 1,7-bisphosphate phosphatase: QA639_29420.
  Octadecanoyl-[acyl-carrier protein] + H. pylori KDO2-lipid IVA <=> Stearoyl-KDO2-lipid IVA + Acyl-carrier protein (R12193, EC 2.3.1.-). Catalysed by Kdo2-lipid IVA lauroyltransferase/acyltransferase: QA639_18435.
  D-Arabinose 5-phosphate <=> D-Ribulose 5-phosphate (R01530, EC 5.3.1.13). Catalysed by arabinose-5-phosphate isomerase: QA639_36510.
  3-Deoxy-D-manno-octulosonyl-lipid IV(A) + CMP-3-deoxy-D-manno-octulosonate <=> Di[3-deoxy-D-manno-octulosonyl]-lipid IV(A) + CMP (R06285, EC 2.4.99.13). Catalysed by 3-deoxy-D-manno-octulosonic-acid transferase: QA639_07420.

Other genes on the map
  waaF (QA639_29205): lipopolysaccharide heptosyltransferase II [K02843; EC 2.4.99.24]
  QA639_29190: O-antigen ligase family protein [K02847; EC 2.4.99.26]
